MapMan bin: RNA processing > pre-mRNA splicing > spliceosome-associated non-snRNP factor activities > splicing regulatory kinase (PRP4K)
Species: Daucus carota
Database: MapMan bin assignment (PLAZA 5.0)
Identifier: 16.2.6.8
Parent bin: RNA processing > pre-mRNA splicing > spliceosome-associated non-snRNP factor activities

Genes assigned to this bin (2):
- DCAR_007234
- DCAR_026727
